Bacteroides fragilis BFG-435
============================

Carbohydrate-active enzymes of this genome, by CAZy family (locus or protein name [GenBank protein]).
Taxonomy ID: 817
Lineage: cellular organisms; Bacteria; Pseudomonadati; FCB group; Bacteroidota/Chlorobiota group; Bacteroidota; Bacteroidia; Bacteroidales; Bacteroidaceae; Bacteroides
Glycoside Hydrolases (GH) in 129 proteins; GlycosylTransferases (GT) in 89 proteins; Polysaccharide Lyases (PL) in 2 proteins; Carbohydrate Esterases (CE) in 5 proteins; Carbohydrate-Binding Modules (CBM) in 26 proteins

GH2 (7): NXV32_04295 [UVO86690.1]; NXV32_04925 [UVO86799.1]; NXV32_07975 [UVO87298.1]; NXV32_05360 [UVO86873.1]; NXV32_07995 [UVO87302.1]; NXV32_07040 [UVO87146.1]; NXV32_12185 [UVO84437.1]
GH2+CBM32 (2): NXV32_12910 [UVO84558.1]; NXV32_06490 (fragment) [UVO87054.1]
GH3 (8): NXV32_05415 (BglX) [UVO86881.1]; NXV32_02625 (BglX) [UVO86415.1]; NXV32_07530 [UVO87229.1]; NXV32_06195 [UVO87003.1]; NXV32_17975 [UVO85402.1]; NXV32_07580 [UVO87777.1]; NXV32_18000 [UVO85407.1]; NXV32_06200 [UVO87004.1]
GH5 (1): NXV32_07575 [UVO87776.1]
GH13 (3): NXV32_18925 (PulA) [UVO85553.1]; NXV32_14630 [UVO84849.1]; NXV32_19095 [UVO85583.1]
GH16 (6): NXV32_02105 [UVO86326.1]; NXV32_18995 [UVO85565.1]; NXV32_11410 [UVO84316.1]; NXV32_02115 [UVO86328.1]; NXV32_06835 [UVO87109.1]; NXV32_02465 [UVO86387.1]
GH18 (2): NXV32_20615 [UVO85828.1]; NXV32_09870 [UVO87615.1]
GH20 (9): NXV32_18850 [UVO85543.1]; NXV32_02110 [UVO86327.1]; NXV32_21565 [UVO85988.1]; NXV32_18900 [UVO85549.1]; NXV32_12175 [UVO84435.1]; NXV32_07060 [UVO87149.1]; NXV32_12145 [UVO84431.1]; NXV32_12165 [UVO84433.1]; NXV32_18865 [UVO85544.1]
GH23 (2): NXV32_18600 [UVO85504.1]; NXV32_20375 [UVO85792.1]
GH24 (1): NXV32_05130 [UVO86834.1]
GH25 (1): NXV32_18120 [UVO85429.1]
GH26 (2): NXV32_07570 [UVO87234.1]; NXV32_07605 [UVO87239.1]
GH27 (2): NXV32_02730 [UVO86428.1]; NXV32_10890 [UVO84226.1]
GH27+CBM35 (1): NXV32_04655 [UVO86753.1]
GH29 (8): NXV32_19450 [UVO85642.1]; NXV32_18840 [UVO85542.1]; NXV32_07035 [UVO87145.1]; NXV32_03775 [UVO86600.1]; NXV32_19665 [UVO85676.1]; NXV32_07785 [UVO87267.1]; NXV32_21465 [UVO85971.1]; NXV32_07755 [UVO87263.1]
GH30 (1): NXV32_20120 [UVO85746.1]
GH31 (1): NXV32_10490 [UVO87720.1]
GH31+CBM32 (1): NXV32_09070 [UVO87480.1]
GH32 (2): NXV32_19320 [UVO85620.1]; NXV32_03395 [UVO86535.1]
GH33 (1): NXV32_00430 [UVO86062.1]
GH35 (2): NXV32_00860 [UVO86136.1]; NXV32_02125 [UVO86329.1]
GH35+CBM32 (1): NXV32_00240 [UVO86033.1]
GH36 (2): NXV32_07750 [UVO87262.1]; NXV32_04685 [UVO86758.1]
GH38 (1): NXV32_04935 [UVO86801.1]
GH43 (7): NXV32_04920 [UVO86798.1]; NXV32_21340 [UVO85954.1]; NXV32_09590 [UVO87568.1]; NXV32_02605 [UVO86412.1]; NXV32_04960 [UVO86805.1]; NXV32_05010 [UVO86814.1]; NXV32_04890 [UVO86794.1]
GH43+CBM6 (1): NXV32_05005 [UVO86813.1]
GH43+CBM91 (1): NXV32_06500 [UVO87055.1]
GH51+GH120 (1): NXV32_17970 [UVO85401.1]
GH57 (1): NXV32_08330 [UVO87356.1]
GH63 (1): NXV32_12280 [UVO84455.1]
GH65 (1): NXV32_19180 [UVO85597.1]
GH73+CBM50+CBM50 (1): NXV32_10930 [UVO84234.1]
GH76 (2): NXV32_04970 [UVO86806.1]; NXV32_04900 [UVO86795.1]
GH89 (1): NXV32_06775 [UVO87099.1]
GH92 (9): NXV32_12180 [UVO84436.1]; NXV32_00190 [UVO86025.1]; NXV32_04985 [UVO86809.1]; NXV32_07135 [UVO87161.1]; NXV32_19635 [UVO85670.1]; NXV32_07150 [UVO87163.1]; NXV32_12265 [UVO84452.1]; NXV32_07010 [UVO87141.1]; NXV32_07130 [UVO87160.1]
GH95 (4): NXV32_06470 (fragment) [UVO87050.1]; NXV32_06475 (fragment) [UVO87051.1]; NXV32_03020 [UVO86478.1]; NXV32_07990 [UVO87301.1]
GH97 (4): NXV32_09320 [UVO87526.1]; NXV32_00715 [UVO86112.1]; NXV32_19885 [UVO85708.1]; NXV32_09845 [UVO87611.1]
GH109 (2): NXV32_07985 [UVO87300.1]; NXV32_08095 [UVO87315.1]
GH110 (2): NXV32_03010 [UVO86476.1]; NXV32_07945 (GlaB) [UVO87292.1]
GH123 (1): NXV32_01920 [UVO86308.1]
GH125 (1): NXV32_04990 [UVO86810.1]
GH127 (3): NXV32_02655 [UVO86418.1]; NXV32_05055 [UVO86822.1]; NXV32_02705 [UVO86424.1]
GH130 (1): NXV32_09890 [UVO87618.1]
GH133 (1): NXV32_08320 [UVO87354.1]
GH142 (1): NXV32_19895 [UVO85710.1]
GH144 (1): NXV32_02610 [UVO86413.1]
GH154 (1): NXV32_05355 [UVO86872.1]
GH159 (1): NXV32_21105 [UVO85915.1]
GH171 (2): NXV32_05645 [UVO87760.1]; NXV32_05605 [UVO86909.1]
GH172 (2): NXV32_02270 [UVO86358.1]; NXV32_03365 [UVO86531.1]
GH181 (1): NXV32_18125 [UVO85430.1]
GH182 (1): NXV32_03150 [UVO86500.1]
GT2 (41): NXV32_17285 (fragment) [UVO85288.1]; NXV32_17295 (fragment) [UVO85290.1]; NXV32_16310 [UVO85121.1]; NXV32_04440 [UVO86715.1]; NXV32_16275 [UVO87837.1]; NXV32_20800 (fragment) [UVO85859.1]; NXV32_03650 (fragment) [UVO86581.1]; NXV32_10690 [UVO84194.1]; NXV32_12705 [UVO84523.1]; NXV32_09285 [UVO87520.1]; NXV32_00980 [UVO86153.1]; NXV32_20795 (fragment) [UVO85858.1]; NXV32_11200 (fragment) [UVO84278.1]; NXV32_03655 (fragment) [UVO86582.1]; NXV32_12700 [UVO84522.1]; NXV32_07430 [UVO87211.1]; NXV32_17300 (fragment) [UVO85291.1]; NXV32_20805 (fragment) [UVO85860.1]; NXV32_05625 [UVO86913.1]; NXV32_20810 (fragment) [UVO85861.1]; NXV32_07415 (fragment) [UVO87208.1]; NXV32_01310 [UVO86204.1]; NXV32_03255 [UVO86518.1]; NXV32_17325 (fragment) [UVO85296.1]; NXV32_11260 [UVO84290.1]; NXV32_13465 [UVO84650.1]; NXV32_11210 (fragment) [UVO84280.1]; NXV32_11235 (fragment) [UVO84285.1]; NXV32_20815 [UVO85862.1]; NXV32_18265 [UVO85453.1]; NXV32_12665 [UVO84515.1]; NXV32_11230 (fragment) [UVO84284.1]; NXV32_05855 [UVO87763.1]; NXV32_20785 [UVO85856.1]; NXV32_13505 [UVO84656.1]; NXV32_04445 [UVO86716.1]; NXV32_13485 [UVO84653.1]; NXV32_11205 (fragment) [UVO84279.1]; NXV32_00045 [UVO85999.1]; NXV32_10660 [UVO84188.1]; NXV32_00320 [UVO86042.1]
GT3 (1): NXV32_17005 [UVO85244.1]
GT4 (22): NXV32_00335 (fragment) [UVO86045.1]; NXV32_03220 (fragment) [UVO86512.1]; NXV32_10685 (fragment) [UVO84193.1]; NXV32_01035 [UVO86162.1]; NXV32_02790 [UVO86440.1]; NXV32_17340 [UVO85299.1]; NXV32_03250 [UVO86517.1]; NXV32_08890 (fragment) [UVO87452.1]; NXV32_08845 [UVO87447.1]; NXV32_08325 [UVO87355.1]; NXV32_13475 [UVO87818.1]; NXV32_03675 [UVO86586.1]; NXV32_03230 [UVO86514.1]; NXV32_19630 [UVO85669.1]; NXV32_08885 (fragment) [UVO87451.1]; NXV32_07435 [UVO87212.1]; NXV32_03215 (fragment) [UVO86511.1]; NXV32_10680 (fragment) [UVO84192.1]; NXV32_00330 (fragment) [UVO86044.1]; NXV32_17360 [UVO85303.1]; NXV32_01330 [UVO86208.1]; NXV32_11250 (fragment) [UVO84288.1]
GT5 (1): NXV32_08340 (fragment) [UVO87357.1]
GT8 (2): NXV32_04430 [UVO86714.1]; NXV32_02795 [UVO86441.1]
GT10 (2): NXV32_20820 (fragment) [UVO85863.1]; NXV32_00985 [UVO86154.1]
GT26 (1): NXV32_17365 [UVO85304.1]
GT28 (1): NXV32_04785 (MurG) [UVO86777.1]
GT30 (1): NXV32_01900 [UVO86304.1]
GT35 (1): NXV32_17000 [UVO85243.1]
GT51 (3): NXV32_10570 (PbpC) [UVO84177.1]; NXV32_14550 [UVO84836.1]; NXV32_12965 (MtgA) [UVO84568.1]
GT101 (1): NXV32_13470 [UVO84651.1]
GT119 (2): NXV32_04790 [UVO86778.1]; NXV32_01265 (RodA) [UVO86197.1]
GT122+GT4 (1): NXV32_20790 [UVO85857.1]
GT133 (1): NXV32_00345 (fragment) [UVO86047.1]
GTnc (7): NXV32_11435 [UVO84320.1]; NXV32_03225 [UVO86513.1]; NXV32_01045 [UVO86163.1]; NXV32_08865 (fragment) [UVO87448.1]; NXV32_12695 (fragment) [UVO84521.1]; NXV32_17310 [UVO85293.1]; NXV32_03680 [UVO86587.1]
PL8 (1): NXV32_11415 [UVO84317.1]
PL33 (1): NXV32_05380 [UVO86875.1]
CE4 (1): NXV32_03970 [UVO86633.1]
CE9 (2): NXV32_17075 (NagA) [UVO85253.1]; NXV32_18205 (NagA) [UVO85444.1]
CE11 (1): NXV32_07865 [UVO87280.1]
CE20 (1): NXV32_19890 [UVO85709.1]
CBM6 (1): NXV32_07565 [UVO87233.1]
CBM20+CBM20+GH77 (1): NXV32_00020 [UVO85994.1]
CBM32 (2): NXV32_07030 [UVO87144.1]; NXV32_18135 [UVO85432.1]
CBM48+GH13 (1): NXV32_14625 [UVO84848.1]
CBM50 (2): NXV32_00545 [UVO86085.1]; NXV32_15545 [UVO85004.1]
CBM50+CBM50+CBM50 (1): NXV32_16490 [UVO85152.1]
CBM62 (1): NXV32_03850 [UVO86611.1]
CBM66+GH51 (1): NXV32_05060 [UVO86823.1]
CBM93+GH33 (2): NXV32_02070 [UVO86324.1]; NXV32_12140 [UVO84430.1]
CBM98+CBM48+GH13 (1): NXV32_19140 [UVO85592.1]
CBMnc (4): NXV32_12780 [UVO84537.1]; NXV32_05775 [UVO86937.1]; NXV32_18400 [UVO87845.1]; NXV32_18140 [UVO85433.1]